Protein lipoylation via endogenous pathway in Catellatospora methionotrophica

Class: Protein modification. Proteins placed by automatic annotation (unreviewed entries).

Sub-pathway: protein N(6)-(lipoyl)lysine from octanoyl-[acyl-carrier-protein]
Step 1 of 2: lipoyl(octanoyl) transferase (EC 2.3.1.181). Genes: lipB (Cme02nite_14300, A0A8J3PE83)
  octanoyl-[ACP] + L-lysyl-[protein] = N(6)-octanoyl-L-lysyl-[protein] + holo-[ACP] + H(+) [RHEA:17665]
Step 2 of 2: lipoyl synthase (EC 2.8.1.8). Genes: lipA (Cme02nite_14360, A0A8J3LCF2)
  [[Fe-S] cluster scaffold protein carrying a second [4Fe-4S](2+) cluster] + N(6)-octanoyl-L-lysyl-[protein] + 2 oxidized [2Fe-2S]-[ferredoxin] + 2 S-adenosyl-L-methionine + 4 H(+) = [[Fe-S] cluster scaffold protein] + N(6)-[(R)-dihydrolipoyl]-L-lysyl-[protein] + 4 Fe(3+) + 2 hydrogen sulfide + 2 5'-deoxyadenosine + 2 L-methionine + 2 reduced [2Fe-2S]-[ferredoxin] [RHEA:16585]
